Organism: Pseudacidovorax intermedius. Proteins placed by automatic annotation (unreviewed entries).

Other members. Genes: NS331_04250 (A0A147H7S2), DFR41_115125 (A0A370F4W7)

Pathway: nitrate reduction (assimilation) (nitrogen metabolism) in Pseudacidovorax intermedius.
